Chorismate biosynthesis in Isoptericola sediminis

Class: Metabolic intermediate biosynthesis. Proteins placed by automatic annotation (unreviewed entries).

Sub-pathway: chorismate from D-erythrose 4-phosphate and phosphoenolpyruvate
Step 1 of 7: 3-deoxy-7-phosphoheptulonate synthase (EC 2.5.1.54). Genes: HLI28_13565 (A0A849JZ54), HLI28_01020 (A0A849JZA3)
  D-erythrose 4-phosphate + phosphoenolpyruvate + H2O = 7-phospho-2-dehydro-3-deoxy-D-arabino-heptonate + phosphate [RHEA:14717]
Step 2 of 7: 3-dehydroquinate synthase (EC 4.2.3.4). Genes: aroB (HLI28_14430, A0A849KBU9)
  7-phospho-2-dehydro-3-deoxy-D-arabino-heptonate = 3-dehydroquinate + phosphate [RHEA:21968]
Step 3 of 7: 3-dehydroquinate dehydratase (EC 4.2.1.10). Genes: aroQ (HLI28_14465, A0A849K1W6)
  3-dehydroquinate = 3-dehydroshikimate + H2O [RHEA:21096]
Step 5 of 7: shikimate kinase (EC 2.7.1.71). Genes: aroK (HLI28_14425, A0A849JZK9)
  shikimate + ATP = 3-phosphoshikimate + ADP + H(+) [RHEA:13121]
Step 7 of 7: chorismate synthase (EC 4.2.3.5). Genes: aroC (HLI28_14420, A0A849KAB3)
  5-O-(1-carboxyvinyl)-3-phosphoshikimate = chorismate + phosphate [RHEA:21020]
